endoplasmic reticulum stress  - the unfolded protein response pathway
Ictidomys tridecemlineatus, Rat Genome Database Pathway Ontology annotations

Inhibition of protein folding or its disruption by mutant proteins in the endoplasmic reticulum triggers a signal transduction response known as the unfolded protein response (UPR). The UPR increases the biosynthetic capacity while decreasing the biosynthetic burden of the secretory pathway through up- and downregulation of gene expression.

Identifier: PW:0000379
Parent terms: is a stress response pathway
Evidence codes: ISO sequence orthology

Genes annotated directly (11):
- Atf4 (activating transcription factor 4): ISO PMID:22733998
- Atf6 (activating transcription factor 6): ISO PMID:22733998
- Creb3 (cAMP responsive element binding protein 3): ISO PMID:22733998
- Creb3l1 (cAMP responsive element binding protein 3 like 1): ISO PMID:22733998
- Creb3l2 (cAMP responsive element binding protein 3 like 2): ISO PMID:22733998
- Creb3l3 (cAMP responsive element binding protein 3 like 3): ISO PMID:22733998
- Creb3l4 (cAMP responsive element binding protein 3 like 4): ISO PMID:22733998
- Eif2a (eukaryotic translation initiation factor 2A): ISO PMID:22733998
- Eif2ak3 (eukaryotic translation initiation factor 2 alpha kinase 3): ISO PMID:22733998
- Ern1 (endoplasmic reticulum to nucleus signaling 1): ISO PMID:22733998
- Xbp1 (X-box binding protein 1): ISO PMID:22733998
